A KEGG organism pathway
Organism: Helianthus annuus (common sunflower) (Eukaryotes > Plants > Eudicots > Daisy family)
Genes are placed on KEGG's reference pathway by orthology. The organism may not use every step.

## Interactions and regulation (reference wiring, genes placed by orthology)
110871723 [DRS2] group (110871723 [DRS2], 110878289 [DRS2], 110895711 [DRS2], 110895959 [DRS2], 110903659 [DRS2], 110942024 [DRS2]) binds 110936310 [TMEM30].
110871723 [DRS2] group changes state to Phosphatidylserine.
110877101 [MAP2K1]/110886928 [MAP2K1] phosphorylates 110865219 [ERK]/110873355 [ERK].
110865219 [ERK]/110873355 [ERK] indirectly induces expression of 110894822 [ATP2A].
110894585 [RAB5A] group (110894585 [RAB5A], 110894989 [RAB5A], 110896232 [RAB5A], 110909165 [RAB5A], 118481208 [RAB5A]) binds 110904693 [VPS3] group (110904693 [VPS3], 110929590 [VPS11], 110897374 [VPS16], 110868785 [VPS18]).
S-Adenosyl-L-methionine activates 110890457 [DNMT3].
110890457 [DNMT3] indirectly inhibits 110885994 [DUSP2S]/110895282 [DUSP2S].
110885994 [DUSP2S]/110895282 [DUSP2S] inhibits 110865219 [ERK]/110873355 [ERK].
110879195 [PQLC2] group (110879195 [PQLC2], 110904245 [PQLC2], 110930616 [PQLC2], 110938008 [PQLC2], 110944727 [PQLC2]) changes state to L-Arginine.
110929590 [VPS11] group (110929590 [VPS11], 110897374 [VPS16], 110868785 [VPS18], 110898591 [VPS41]) binds 110872290 [RAB7A] group (110872290 [RAB7A], 110878729 [RAB7A], 110883839 [RAB7A], 110886071 [RAB7A], 110886882 [RAB7A], 110888129 [RAB7A], 110895475 [RAB7A], 110917181 [RAB7A], 110930311 [RAB7A]).

## Genes
110865190: cytochrome b-c1 complex subunit Rieske-4, mitochondrial [K00411; EC 7.1.1.8]
110921036: cytochrome b-c1 complex subunit Rieske-4, mitochondrial [K00411; EC 7.1.1.8]
110925852: cytochrome b-c1 complex subunit Rieske-4, mitochondrial [K00411; EC 7.1.1.8]
110885282: triacylglycerol lipase 1 [K01052; EC 3.1.1.13]
110893040: triacylglycerol lipase 2 [K01052; EC 3.1.1.13]
110912222: triacylglycerol lipase 2 [K01052; EC 3.1.1.13]
118490488: triacylglycerol lipase 2-like [K01052; EC 3.1.1.13]
118490653: triacylglycerol lipase 2-like [K01052; EC 3.1.1.13]
110915295: arginase 1, mitochondrial isoform X1 [K01476; EC 3.5.3.1]
110915658: arginase 1, mitochondrial [K01476; EC 3.5.3.1]
110877101: mitogen-activated protein kinase kinase 6 isoform X1 [K04368; EC 2.7.12.2]
110886928: mitogen-activated protein kinase kinase 6 [K04368; EC 2.7.12.2]
110865219: mitogen-activated protein kinase homolog NTF6 [K04371; EC 2.7.11.24]
110873355: mitogen-activated protein kinase homolog NTF6 [K04371; EC 2.7.11.24]
110877139: rac-like GTP-binding protein ARAC7 [K04392]
110878486: rac-like GTP-binding protein ARAC1 [K04392]
110885577: rac-like GTP-binding protein RAC1 [K04392]
110886134: LOW QUALITY PROTEIN: rac-like GTP-binding protein ARAC3 [K04392]
110886917: rac-like GTP-binding protein ARAC7 isoform X1 [K04392]
110888229: LOW QUALITY PROTEIN: rac-like GTP-binding protein ARAC3 [K04392]
110896077: rac-like GTP-binding protein ARAC3 [K04392]
110896176: rac-like GTP-binding protein ARAC3 isoform X1 [K04392]
110899459: rac-like GTP-binding protein RHO1 isoform X1 [K04392]
110908223: rac-like GTP-binding protein ARAC3 [K04392]
110909036: rac-like GTP-binding protein RHO1 [K04392]
110911970: rac-like GTP-binding protein ARAC11 [K04392]
110915482: rac-like GTP-binding protein ARAC1 [K04392]
110916783: rac-like GTP-binding protein 3 [K04392]
110918584: rac-like GTP-binding protein RAC1 [K04392]
110920923: rac-like GTP-binding protein RAC1 [K04392]
110920948: rac-like GTP-binding protein RAC1 isoform X1 [K04392]
110922806: rac-like GTP-binding protein RAC2 [K04392]
110943163: rac-like GTP-binding protein ARAC3 [K04392]
110944970: rac-like GTP-binding protein RAC2 isoform X1 [K04392]
118487669: rac-like GTP-binding protein ARAC1 isoform X1 [K04392]
118490118: rac-like GTP-binding protein ARAC7 [K04392]
110885994: protein-tyrosine-phosphatase IBR5 [K04459; EC 3.1.3.16, 3.1.3.48]
110895282: protein-tyrosine-phosphatase IBR5 isoform X1 [K04459; EC 3.1.3.16, 3.1.3.48]
110864054: sphingosine kinase 2 isoform X1 [K04718; EC 2.7.1.91]
110915721: sphingosine kinase 2 [K04718; EC 2.7.1.91]
110894822: calcium-transporting ATPase 3, endoplasmic reticulum-type isoform X1 [K05853; EC 7.2.2.10]
110894585: ras-related protein RHN1 [K07887]
110894989: ras-related protein RABF1 [K07887]
110896232: ras-related protein Rab5 [K07887]
110909165: ras-related protein RHN1 [K07887]
118481208: ras-related protein RABF1-like [K07887]
110872290: ras-related protein Rab7 [K07897; EC 3.6.5.2]
110878729: ras-related protein Rab7 [K07897; EC 3.6.5.2]
110883839: ras-related protein Rab7 [K07897; EC 3.6.5.2]
110886071: ras-related protein Rab7 [K07897; EC 3.6.5.2]
110886882: ras-related protein Rab7 [K07897; EC 3.6.5.2]
110888129: ras-related protein Rab7-like [K07897; EC 3.6.5.2]
110895475: ras-related protein Rab7 [K07897; EC 3.6.5.2]
110917181: ras-related protein Rab7 [K07897; EC 3.6.5.2]
110930311: ras-related protein Rab7 [K07897; EC 3.6.5.2]
110869203: calreticulin-3 [K08057]
110877624: calreticulin isoform X1 [K08057]
110929296: calreticulin [K08057]
110871723: phospholipid-transporting ATPase 3 [K14802; EC 7.6.2.1]
110878289: phospholipid-transporting ATPase 1 isoform X1 [K14802; EC 7.6.2.1]
110895711: phospholipid-transporting ATPase 1 isoform X1 [K14802; EC 7.6.2.1]
110895959: phospholipid-transporting ATPase 3 [K14802; EC 7.6.2.1]
110903659: phospholipid-transporting ATPase 1 [K14802; EC 7.6.2.1]
110942024: phospholipid-transporting ATPase 1 [K14802; EC 7.6.2.1]
110890457: uncharacterized protein LOC110890457 [K17398; EC 2.1.1.37]
110904693: vacuolar protein sorting-associated protein 3 [K20177]
110929590: vacuolar protein sorting-associated protein 11 [K20179]
110897374: vacuolar protein sorting-associated protein 16 [K20180]
110868785: vacuolar protein sorting-associated protein 18 [K20181]
110898591: vacuolar protein sorting-associated protein 41 [K20184]
110879195: probable vacuolar amino acid transporter YPQ1 [K23678]
110904245: probable vacuolar amino acid transporter YPQ1 isoform X1 [K23678]
110930616: uncharacterized protein LOC110930616 isoform X1 [K23678]
110938008: uncharacterized protein LOC110938008 [K23678]
110944727: uncharacterized protein LOC110944727 [K23678]
110936310: ALA-interacting subunit 5 [K26935]

Name of this pathway: Efferocytosis - Helianthus annuus (common sunflower)
KEGG pathway han04148
Class: Cellular Processes > Transport and catabolism
